L-histidine biosynthesis in Runella aurantiaca

Class: Amino-acid biosynthesis. Proteins placed by automatic annotation (unreviewed entries).

Sub-pathway: L-histidine from 5-phospho-alpha-D-ribose 1-diphosphate
Step 1 of 9: ATP phosphoribosyltransferase (EC 2.4.2.17). Genes: hisG (DVG78_09100, A0A369IG52)
  1-(5-phospho-beta-D-ribosyl)-ATP + diphosphate = 5-phospho-alpha-D-ribose 1-diphosphate + ATP [RHEA:18473]
Step 3 of 9: phosphoribosyl-AMP cyclohydrolase (EC 3.5.4.19); phosphoribosyl-ATP diphosphatase (EC 3.6.1.31). Genes: hisI (DVG78_10240, A0A369IBE8)
  1-(5-phospho-beta-D-ribosyl)-5'-AMP + H2O = 1-(5-phospho-beta-D-ribosyl)-5-[(5-phospho-beta-D-ribosylamino)methylideneamino]imidazole-4-carboxamide [RHEA:20049]
  1-(5-phospho-beta-D-ribosyl)-ATP + H2O = 1-(5-phospho-beta-D-ribosyl)-5'-AMP + diphosphate + H(+) [RHEA:22828]
Step 4 of 9: 1-(5-phosphoribosyl)-5-[(5-phosphoribosylamino)methylideneamino]imidazole-4-carboxamide isomerase (EC 5.3.1.16). Genes: hisA (DVG78_13845, A0A369I646)
  1-(5-phospho-beta-D-ribosyl)-5-[(5-phospho-beta-D-ribosylamino)methylideneamino]imidazole-4-carboxamide = 5-[(5-phospho-1-deoxy-D-ribulos-1-ylimino)methylamino]-1-(5-phospho-beta-D-ribosyl)imidazole-4-carboxamide [RHEA:15469]
Step 5 of 9: imidazole glycerol-phosphate synthase (EC 4.3.2.10). Genes: DVG78_19165 (A0A369I419), hisF (DVG78_03530, A0A369IFL4)
  5-[(5-phospho-1-deoxy-D-ribulos-1-ylimino)methylamino]-1-(5-phospho-beta-D-ribosyl)imidazole-4-carboxamide + L-glutamine = D-erythro-1-(imidazol-4-yl)glycerol 3-phosphate + 5-amino-1-(5-phospho-beta-D-ribosyl)imidazole-4-carboxamide + L-glutamate + H(+) [RHEA:24793]
Step 5 of 9: imidazole glycerol-phosphate synthase (EC 4.3.2.10); glutaminase (EC 3.5.1.2). Genes: hisH (DVG78_19170, A0A369I3L9), hisH (DVG78_13785, A0A369I680)
  5-[(5-phospho-1-deoxy-D-ribulos-1-ylimino)methylamino]-1-(5-phospho-beta-D-ribosyl)imidazole-4-carboxamide + L-glutamine = D-erythro-1-(imidazol-4-yl)glycerol 3-phosphate + 5-amino-1-(5-phospho-beta-D-ribosyl)imidazole-4-carboxamide + L-glutamate + H(+) [RHEA:24793]
  L-glutamine + H2O = L-glutamate + NH4(+) [RHEA:15889]
Step 6 of 9: imidazoleglycerol-phosphate dehydratase (EC 4.2.1.19); histidinol-phosphatase (EC 3.1.3.15). Genes: hisB (DVG78_23630, A0A369I8L9)
  D-erythro-1-(imidazol-4-yl)glycerol 3-phosphate = 3-(imidazol-4-yl)-2-oxopropyl phosphate + H2O [RHEA:11040]
  L-histidinol phosphate + H2O = L-histidinol + phosphate [RHEA:14465]
Step 7 of 9: histidinol-phosphate transaminase (EC 2.6.1.9). Genes: hisC (DVG78_09080, A0A369I9F7)
  L-histidinol phosphate + 2-oxoglutarate = 3-(imidazol-4-yl)-2-oxopropyl phosphate + L-glutamate [RHEA:23744]
Step 8 of 9: histidinol-phosphatase (EC 3.1.3.15). Genes: DVG78_03510 (A0A369II88)
  L-histidinol phosphate + H2O = L-histidinol + phosphate [RHEA:14465]
Step 9 of 9: histidinol dehydrogenase (EC 1.1.1.23). Genes: hisD (DVG78_09095, A0A369IBI6)
  L-histidinol + 2 NAD(+) + H2O = L-histidine + 2 NADH + 3 H(+) [RHEA:20641]
